A KEGG organism pathway
Organism: Lactobacillus crispatus (Prokaryotes > Bacteria > Bacilli > Lactobacillus)
Projected from a reference pathway through KEGG orthologs, so not all of it need apply to this organism.

Genes:
* tRNA-Met (LCRIS_02056): tRNA-Met [K14230]
* tRNA-Met (LCRIS_02057): tRNA-Met [K14230]
* tRNA-Met (LCRIS_02058): tRNA-Met [K14230]
* tRNA-Met (LCRIS_02066): tRNA-Met [K14230]
* dnaK (LCRIS_01266): Chaperone protein dnaK [K04043]
* groEL (LCRIS_00404): 60 kDa chaperonin [K04077; EC 5.6.1.7]

The pathway described above: Integrated stress response (ISR) signaling pathway - Lactobacillus crispatus
KEGG pathway lcr04156
Class: Cellular Processes > Cell growth and death
